Methylamine degradation in Aurantiacibacter marinus

Class: One-carbon metabolism. Proteins placed by automatic annotation (unreviewed entries).

Other members. Genes: AAV99_09035 (A0A0H0XMP9)
